Amino acid metabolism > degradation > branched-chain amino acid > valine > methylmalonate-semialdehyde dehydrogenase
Citrus clementina, MapMan bin assignment (PLAZA 5.0)

Identifier: 4.2.7.6.2
Parent bin: Amino acid metabolism > degradation > branched-chain amino acid > valine

Genes assigned to this bin (3):
- LOC18034172 (methylmalonate-semialdehyde dehydrogenase [acylating], mitochondrial)
- LOC18035305 (methylmalonate-semialdehyde dehydrogenase [acylating], mitochondrial)
- LOC18036581 (methylmalonate-semialdehyde dehydrogenase [acylating], mitochondrial)
